Fructose and mannose metabolism in Zymoseptoria brevis
Subsystem of Zymoseptoria_brevis_gca_000966595.ASM96659v1-M-810.5470989025537 (icakin/zt-temperature-prothioconazole), a genome-scale metabolic model of Zymoseptoria brevis. It holds 12 reactions and 13 genes.
The model file names no subsystems; reactions are grouped by the subsystem or pathway that their identifiers have in BiGG, VMH, KEGG or MetaCyc, so a group may be only a fragment of its pathway.

1. D-Glucitol:NAD+ 2-oxidoreductase (1.1.1.14|1.1.1.15) (UF00058_C)
   D-fructose + H+ + NADH(2-) => NAD(1-) + D-sorbitol  (cytosol)
   Genes: KJX92218 or KJX97567 or KJY02033 or KJX97149

2. ATP:D-mannose 6-phosphotransferase (2.7.1.1) (UF01266_C)
   dATP(4-) + D-mannose => dADP(3-) + H+ + alpha-D-mannose 6-phosphate(2-)  (cytosol)
   Genes: KJX98596

3. D-mannose-6-phosphate aldose-ketose-isomerase (5.3.1.8) (UF02171_C)
   beta-D-fructofuranose 6-phosphate(2-) <=> alpha-D-mannose 6-phosphate(2-)  (cytosol)
   Genes: KJX96950

4. D-mannose 6-phosphate 1.6-phosphomutase (5.4.2.8) (UF02231_C)
   alpha-D-mannose 6-phosphate(2-) <=> alpha-D-mannose 1-phosphate(2-)  (cytosol)
   Genes: KJY02061

5. GTP:D-mannose-1-phosphate guanylyltransferase (2.7.7.13) (UF01469_C)
   GTP(4-) + H+ + alpha-D-mannose 1-phosphate(2-) => GDP-alpha-D-mannose(2-) + diphosphate(3-)  (cytosol)
   Genes: KJX95603

6. ATP:D-fructose 6-phosphotransferase (2.7.1.1|2.7.1.4) (UF01273_C)
   ATP(4-) + D-fructose => ADP(3-) + beta-D-fructofuranose 6-phosphate(2-) + H+  (cytosol)
   Genes: KJX98596

7. ATP:D-fructose-6-phosphate 2-phosphotransferase (2.7.1.105) (UF01277_C)
   ATP(4-) + beta-D-fructofuranose 6-phosphate(2-) => ADP(3-) + beta-D-fructofuranose 2,6-bisphosphate(4-) + H+  (cytosol)
   Genes: KJX96379 or KJX99203

8. D-Fructose-2.6-bisphosphate 2-phosphohydrolase (3.1.3.46) (UF01639_C), EC 3.1.3.54
   beta-D-fructofuranose 2,6-bisphosphate(4-) + H2O => beta-D-fructofuranose 6-phosphate(2-) + phosphate  (cytosol)
   Genes: KJX99203

9. ATP:D-mannose 6-phosphotransferase (2.7.1.1|2.7.1.7) (UF01274_C)
   ATP(4-) + D-mannose => ADP(3-) + H+ + alpha-D-mannose 6-phosphate(2-)  (cytosol)
   Genes: KJX98596

10. chitinase (3.2.1.14) (UF01716_C)
   Chitin monomer + H2O => N-acetyl-D-glucosamine  (cytosol)
   Genes: KJX95243

11. D-fructose 1-phosphate D-glyceraldehyde-3-phosphate-lyase (4.1.2.13) (UF01925_C)
   D-fructofuranose 1-phosphate(2-) <=> glycerone phosphate + D-glyceraldehyde  (cytosol)
   Genes: KJY01647

12. ATP:D-glyceraldehyde 3-phosphotransferase (2.7.1.28) (UF01324_C)
   ATP(4-) + D-glyceraldehyde => ADP(3-) + D-glyceraldehyde 3-phosphate(2-) + H+  (cytosol)
   Genes: KJX95569